Organism: Prunus persica
Source: PpersicaCyc enzyme list, placed on PMN pathways by enzyme name (computationally predicted pathway/genome database)

Reactions in order:
1. a 2,3,4-saturated (3R)-3-hydroxyacyl-CoA <=> a 2,3,4-saturated (3S)-3-hydroxyacyl-CoA (EC 5.1.2.3)
   enzyme: 3-hydroxybutyryl-CoA epimerase, encoded by Prupe.7G233700, Prupe.1G133000
2. a 2,3,4-saturated (3R)-3-hydroxyacyl-CoA => a (2E)-2-enoyl-CoA + H2O (EC 4.2.1.119)
   enzyme: D-specific enoyl-CoA hydratase, encoded by Prupe.1G435500, Prupe.6G094800, Prupe.1G357300
3. a (2E,4Z)-2,4-dienoyl-CoA + NADPH + H+ => a (3E)-3-enoyl-CoA + NADP+ (EC 1.3.1.124)
   enzyme: 2,4-dienoyl-CoA reductase, encoded by Prupe.4G113900, Prupe.4G132600
4. a (3E)-3-enoyl-CoA <=> a (2E)-2-enoyl-CoA (EC 5.3.3.8)
   enzyme: enoyl-CoA isomerase, encoded by Prupe.1G034900, Prupe.2G231700, Prupe.7G233700, Prupe.1G133000
5. a (2E)-2-enoyl-CoA + H2O <=> a 2,3,4-saturated (3S)-3-hydroxyacyl-CoA (EC 4.2.1.17)
   enzyme: enoyl-CoA hydratase, encoded by Prupe.2G207800, Prupe.2G207400, Prupe.7G233700, Prupe.1G133000
   follows step 2

Genes (11): Prupe.7G233700, Prupe.1G133000, Prupe.1G435500, Prupe.6G094800, Prupe.1G357300, Prupe.4G113900, Prupe.4G132600, Prupe.1G034900, Prupe.2G231700, Prupe.2G207800, Prupe.2G207400

This is the pathway unsaturated, even numbered fatty acid β-oxidation

Identifier: PWY-5138
Synonyms: fatty acid β-oxidation IV (unsaturated, even number)
Pathway class: Fatty Acid Degradation
Evidence in the reference record: computational

Summary (from the reference record of this pathway):
Some of the most prevalent fatty acids in lipid storage tissues, such as linoleate and α-linolenate, contain cis-double bonds on even-numbered carbons. When such fatty acids are processed by the first enzyme of the core β-oxidation pathway, short-chain acyl-CoA oxidase (see fatty acid β-oxidation II (peroxisome)), they are converted into a (2E,4Z)-2,4-dienoyl-CoA. This intermediate cannot proceed directly through the core β-oxidation pathway, and must be processed via either of two alternative routes. In the first route a (2E,4Z)-2,4-dienoyl-CoA enters the so called reductase/isomerase pathway, which involves the enzymes 2,4-dienoyl-CoA reductase and delta-3, delta2-enoyl-CoA isomerase. In this route the dienoyl-CoA is converted to a (2E)-2-enoyl-CoA, which can be processed further by the core β-oxidation pathway. Alternatively, a (2E,4Z)-2,4-dienoyl-CoA can be converted to a (2Z)-2-enoyl-CoA through one more cycle of core beta-oxidation pathway. A cis-2-enoyl-CoA cannot be completely degraded via the core β-oxidation pathway since its hydratation yields a 2,3,4-saturated (3R)-3-hydroxyacyl-CoA which is not a substrate for ENZRXN-12592. Thus, the D-3-hydroxyacyl-CoA enters the so called epimerase pathway that involves converting a 2,3,4-saturated (3R)-3-hydroxyacyl-CoA to a 2,3,4-saturated (3S)-3-hydroxyacyl-CoA by ENZRXN-12606. Alternatively, this conversion can be performed by two stereo-specific enoyl-CoA hydratases. The L-3-hydroxyacyl-CoA then returns to the core β-oxidation pathway for complete degradation. The ENZRXN-12609 and ENZRXN-12606 activities, together with two enzyme activities also found in the core β-oxidation pathway, namely ENZRXN-12601 (2-enoyl-CoA hydratase I) and ENZRXN-12592, are attributed to a single multifunctional protein (MFP). Studies in Cucumis sativus cotyledon suggested the epimerase pathway is much more effective than the reductase/isomerase pathway [PMID 1879422], whereas studies in Arabidopsis thaliana indicated that both pathways have a similar contribution [PMID 11080293].
